hydrogen production III in Paragemmobacter aquarius
Subsystem of Gemmobacter-aquarius (paromita98/RECONSTRUCTION-OF-GENOME-SCALE-METABOLIC-MODEL), a genome-scale metabolic model of Paragemmobacter aquarius. It holds 5 reactions and 2 genes.

- 2 H+ + 2 Reducedferredoxin → 2 Oxidizedferredoxin + H2 in the cytosol. hydrogen:ferredoxin oxidoreductase (EC 1.12.7.2), encoded by NZ_CP028918_1_1196366_1197541 and NZ_CP028918_1_1203695_1204690.
- 4 H+ [cytosol] + 2 Reducedferredoxin [cytosol] ⇌ 2 Oxidizedferredoxin [cytosol] + 2 H+ [extracellular space] + H2 [cytosol]. ferredoxin hydrogenase (chemiosmosis) (EC 1.12.7.2), encoded by NZ_CP028918_1_1196366_1197541 and NZ_CP028918_1_1203695_1204690.
- 2 H+ [cytosol] + H2 [cytosol] + Ubiquinone-8 [cytosol] → 2 H+ [extracellular space] + Ubiquinol-8 [cytosol]. hydrogenase (ubiquinone-8: 2 protons) (periplasm) (EC 1.12.7.2), encoded by NZ_CP028918_1_1196366_1197541 and NZ_CP028918_1_1203695_1204690.
- 2 H+ [cytosol] + H2 [cytosol] + Menaquinone 8 [cytosol] → 2 H+ [extracellular space] + Menaquinol 8 [cytosol]. Hydrogenase (menaquinone8: 2 protons) (periplasm) (EC 1.12.7.2), encoded by NZ_CP028918_1_1196366_1197541 and NZ_CP028918_1_1203695_1204690.
- 2 H+ [cytosol] + H2 [cytosol] + 2-Demethylmenaquinone 8 [cytosol] → 2 H+ [extracellular space] + 2-Demethylmenaquinol 8 [cytosol]. Hydrogenase (Demethylmenaquinone-8: 2 protons) (periplasm) (EC 1.12.7.2), encoded by NZ_CP028918_1_1196366_1197541 and NZ_CP028918_1_1203695_1204690.